Unassigned in Streptococcus downei F0415
Subsystem of AGORA2 Streptococcus downei F0415, a genome-scale metabolic model of Streptococcus downei F0415, version 2.01. It holds 3 reactions and 2 genes.

reaction | equation | compartment | EC | gene rule | PMID
ATP:(R)-Glycerate 3-Phosphotransferase Ec:2.7.1.31 | ATP + D-glycerate → 3-Phospho-D-glycerate + ADP + proton | cytosol | 2.7.1.31 | Streptococcus_downei_F0415__.RAST.CDS.546 | -
Isocitrate:NADP+ Oxidoreductase (Decarboxylating) Ec:1.1.1.42 | Isocitrate + Nicotinamide adenine dinucleotide phosphate ⇌ oxalatosuccinate(3-) + proton + Nicotinamide adenine dinucleotide phosphate - reduced | cytosol | 1.1.1.42 | Streptococcus_downei_F0415__.RAST.CDS.197 | -
Oxalosuccinate:NADP+ Oxidoreductase (Decarboxylating) Ec:1.1.1.42 | oxalatosuccinate(3-) + proton → 2-Oxoglutarate + Carbon dioxide | cytosol | 1.1.1.42 | Streptococcus_downei_F0415__.RAST.CDS.197 | -

Genes: Streptococcus_downei_F0415__.RAST.CDS.197, Streptococcus_downei_F0415__.RAST.CDS.546